Hydrogen sulfide biosynthesis in Methyloradius palustris

Class: Sulfur metabolism. Proteins placed by automatic annotation (unreviewed entries).

Sub-pathway: sulfite from sulfate
Step 2 of 3: adenylyl-sulfate kinase (EC 2.7.1.25). Genes: cysC (ZMTM_05480, A0A8D5FY53)
  adenosine 5'-phosphosulfate + ATP = 3'-phosphoadenylyl sulfate + ADP + H(+) [RHEA:24152]
